MapMan bin: Coenzyme metabolism > chlorophyll metabolism > chlorophyll homeostasis > regulatory factor (BCM)
Species: Fragaria vesca
Database: MapMan bin assignment (PLAZA 5.0)
Identifier: 7.13.3.1
Parent bin: Coenzyme metabolism > chlorophyll metabolism > chlorophyll homeostasis

Genes assigned to this bin (1):
- FvH4_5g21880
